# Glycine, serine and threonine metabolism - Xanthomonas albilineans
KEGG pathway xal00260
Organism: Xanthomonas albilineans (Prokaryotes > Bacteria > other Gammaproteobacteria > Xanthomonas)
The steps and any description are KEGG's general ones. This genome's genes are matched to them by orthology.
Class: Metabolism > Amino acid metabolism

Serine is derived from 3-phospho-D-glycerate, an intermediate of glycolysis, and glycine is derived from serine. Threonine is an essential amino acid, which animals cannot synthesize. In bacteria and plants, threonine is derived from aspartate.

Threonine biosynthesis, aspartate => homoserine => threonine (module M00018, complete in this genome):
1. L-Aspartate => 4-Phospho-L-aspartate. ATP + L-Aspartate <=> ADP + 4-Phospho-L-aspartate (R00480, EC 2.7.2.4). Catalysed by bifunctional aspartokinase / homoserine dehydrogenase 1: thrA (XALC_1240); bifunctional diaminopimelate decarboxylase / aspartate kinase: XALC_1038.
2. 4-Phospho-L-aspartate => L-Aspartate 4-semialdehyde. L-Aspartate 4-semialdehyde + Orthophosphate + NADP+ <=> 4-Phospho-L-aspartate + NADPH + H+ (R02291, EC 1.2.1.11). Catalysed by aspartate-semialdehyde dehydrogenase: asd (XALC_0981).
3. L-Aspartate 4-semialdehyde <=> L-Homoserine. L-Homoserine + NAD+ <=> L-Aspartate 4-semialdehyde + NADH + H+ (R01773, EC 1.1.1.3). Catalysed by homoserine dehydrogenase: XALC_2184; bifunctional aspartokinase / homoserine dehydrogenase 1: thrA. Alternatively: L-Homoserine + NADP+ <=> L-Aspartate 4-semialdehyde + NADPH + H+ (R01775, EC 1.1.1.3). Catalysed by homoserine dehydrogenase: XALC_2184; bifunctional aspartokinase / homoserine dehydrogenase 1: thrA.
4. L-Homoserine => O-Phospho-L-homoserine. ATP + L-Homoserine <=> ADP + O-Phospho-L-homoserine (R01771, EC 2.7.1.39). Catalysed by homoserine kinase: thrB (XALC_1241).
5. O-Phospho-L-homoserine => L-Threonine. O-Phospho-L-homoserine + H2O <=> L-Threonine + Orthophosphate (R01466, EC 4.2.3.1). Catalysed by threonine synthase: thrC (XALC_1246).

Glycine cleavage system (module M00621, complete in this genome):
1. Glycine + Lipoylprotein <=> [Protein]-S8-aminomethyldihydrolipoyllysine + CO2 (R03425, EC 1.4.4.2). Catalysed by glycine cleavage system P protein (glycine dehydrogenase): gcvP (XALC_0878).
2. [Protein]-S8-aminomethyldihydrolipoyllysine + Tetrahydrofolate <=> Dihydrolipoylprotein + 5,10-Methylenetetrahydrofolate + Ammonia (R04125, EC 2.1.2.10). Catalysed by glycine cleavage system T protein (aminomethyltransferase): gcvT (XALC_2205).
3. Dihydrolipoylprotein => Lipoylprotein. Dihydrolipoylprotein + NAD+ <=> Lipoylprotein + NADH + H+ (R03815, EC 1.8.1.4). Catalysed by dihydrolipoyl dehydrogenase: lpd (XALC_1670), lpdA (XALC_2914).
4. From the substrate of step 2: Glycine + Tetrahydrofolate => Ammonia + 5,10-Methylenetetrahydrofolate. Glycine + Tetrahydrofolate + NAD+ <=> 5,10-Methylenetetrahydrofolate + Ammonia + CO2 + NADH + H+ (R01221, EC 1.4.1.27). Catalysed by glycine cleavage system P protein (glycine dehydrogenase): gcvP; dihydrolipoyl dehydrogenase: lpd, lpdA; glycine cleavage system T protein (aminomethyltransferase): gcvT; glycine cleavage system H protein: gcvH (XALC_2204).

Cysteine biosynthesis, homocysteine + serine => cysteine (module M00338, complete in this genome):
1. L-Serine + L-Homocysteine => L-Cystathionine. L-Serine + L-Homocysteine <=> L-Cystathionine + H2O (R01290, EC 4.2.1.22). Catalysed by cystathionine beta-synthase: XALC_2713.
2. L-Cystathionine <=> L-Cysteine. L-Cystathionine + H2O <=> L-Cysteine + Ammonia + 2-Oxobutanoate (R01001, EC 4.4.1.1). Catalysed by cystathionine gamma-lyase: XALC_2712.

Serine biosynthesis, glycerate-3P => serine (module M00020, partly present):
1. 3-Phospho-D-glycerate <=> 3-Phosphonooxypyruvate. 3-Phospho-D-glycerate + NAD+ <=> 3-Phosphonooxypyruvate + NADH + H+ (R01513, EC 1.1.1.95). Catalysed by D-3-phosphoglycerate dehydrogenase / 2-oxoglutarate reductase: serA (XALC_0394), serA (XALC_1326).
2. 3-Phosphonooxypyruvate <=> O-Phospho-L-serine. O-Phospho-L-serine + 2-Oxoglutarate <=> 3-Phosphonooxypyruvate + L-Glutamate (R04173, EC 2.6.1.52). Catalysed by phosphoserine aminotransferase: serC (XALC_1704).
3. O-Phospho-L-serine => L-Serine. Reaction R00582. No gene is listed for this step.

Further reactions:
* L-Aspartate 4-semialdehyde => L-2,4-Diaminobutanoate. L-Glutamate + L-Aspartate 4-semialdehyde <=> 2-Oxoglutarate + L-2,4-Diaminobutanoate (R06977, EC 2.6.1.76). Catalysed by diaminobutyrate-2-oxoglutarate transaminase: XALC_1052.
* Glycine <=> L-Serine. 5,10-Methylenetetrahydrofolate + Glycine + H2O <=> Tetrahydrofolate + L-Serine (R00945, EC 2.1.2.1). Catalysed by glycine hydroxymethyltransferase: glyA (XALC_2843).
* L-Serine => Pyruvate. L-Serine <=> Pyruvate + Ammonia (R00220, EC 4.3.1.17, 4.3.1.19). Catalysed by L-serine dehydratase: putative l-serine dehydratase (XALC_2179); threonine dehydratase: tdcB (XALC_0756).
* Glycine <=> L-2-Amino-3-oxobutanoic acid. Acetyl-CoA + Glycine <=> CoA + L-2-Amino-3-oxobutanoic acid (R00371, EC 2.3.1.29). Catalysed by glycine C-acetyltransferase: kbl (XALC_0560).
* L-Threonine => 2-Oxobutanoate. L-Threonine <=> 2-Oxobutanoate + Ammonia (R00996, EC 4.3.1.19). Catalysed by threonine dehydratase: tdcB.
* L-Threonine => L-2-Amino-3-oxobutanoic acid. L-Threonine + NAD+ <=> L-2-Amino-3-oxobutanoic acid + NADH + H+ (R01465, EC 1.1.1.103). Catalysed by threonine 3-dehydrogenase: tdh (XALC_0561).
* L-Serine => L-Cysteine. L-Serine + Hydrogen sulfide <=> L-Cysteine + H2O (R00891, EC 4.2.1.22). Catalysed by cystathionine beta-synthase: XALC_2713.
* L-Serine => Phosphatidylserine. CDP-diacylglycerol + L-Serine <=> CMP + Phosphatidylserine (R01800, EC 2.7.8.8). Catalysed by CDP-diacylglycerol---serine O-phosphatidyltransferase: pssA (XALC_1640), pssA (XALC_2678).
* L-Serine => L-Tryptophan. L-Serine + Indoleglycerol phosphate <=> L-Tryptophan + D-Glyceraldehyde 3-phosphate + H2O (R02722, EC 4.2.1.20). Catalysed by tryptophan synthase alpha chain: trpA (XALC_0987); tryptophan synthase beta chain: trpB (XALC_0986).
* D-Glycerate <=> Hydroxypyruvate. D-Glycerate + NAD+ <=> Hydroxypyruvate + NADH + H+ (R01388, EC 1.1.1.81). Catalysed by glyoxylate/hydroxypyruvate/2-ketogluconate reductase: XALC_0980.
* D-Glycerate <=> Hydroxypyruvate. D-Glycerate + NADP+ <=> Hydroxypyruvate + NADPH + H+ (R01392, EC 1.1.1.79, 1.1.1.81). Catalysed by glyoxylate/hydroxypyruvate/2-ketogluconate reductase: XALC_0980.
* 2-Phospho-D-glycerate <=> 3-Phospho-D-glycerate (R01518, EC 5.4.2.11). Catalysed by 2,3-bisphosphoglycerate-dependent phosphoglycerate mutase: gpmA (XALC_2067).

Modules complete in this genome:
* Cysteine biosynthesis, homocysteine + serine => cysteine (M00338)
* Threonine biosynthesis, aspartate => homoserine => threonine (M00018)
* Glycine cleavage system (M00621)
